ecModel_batch_improved (Yeast-Species-GEMs, ec_Schizosaccharomyces_pombe_GEM): Synthesis and degradation of ketone bodies
Organism: Schizosaccharomyces pombe
6 reactions and 2 genes.

1. acetyl-CoA C-acetyltransferase (No1) (r_0103No1)
   2 acetyl-CoA + 3.0864e-07 prot_Q9UQW6 => acetoacetyl-CoA + CoA  (cytoplasm)
   Genes: THIL_SCHPO

2. hydroxymethylglutaryl CoA synthase (No1) (r_0559No1)
   acetoacetyl-CoA + acetyl-CoA + H2O + 0.0041646 prot_P54874 => 3-hydroxy-3-methylglutaryl-CoA + CoA + H+  (cytoplasm)
   Genes: HMCS_SCHPO

3. acetyl-CoA C-acetyltransferase (reversible) (No1) (r_0103_REVNo1)
   acetoacetyl-CoA + CoA + 2.7778e-07 prot_Q9UQW6 => 2 acetyl-CoA  (cytoplasm)
   Genes: THIL_SCHPO

4. acetyl-CoA C-acetyltransferase (No1) (r_0104No1)
   2 acetyl-CoA [mitochondrion] + 3.0864e-07 prot_Q9UQW6 [cytoplasm] => acetoacetyl-CoA [mitochondrion] + CoA [mitochondrion]
   Genes: THIL_SCHPO

5. hydroxymethylglutaryl CoA synthase (No1) (r_0560No1)
   acetoacetyl-CoA [mitochondrion] + acetyl-CoA [mitochondrion] + H2O [mitochondrion] + 0.0041646 prot_P54874 [cytoplasm] => 3-hydroxy-3-methylglutaryl-CoA [mitochondrion] + CoA [mitochondrion] + H+ [mitochondrion]
   Genes: HMCS_SCHPO

6. acetyl-CoA C-acetyltransferase (reversible) (No1) (r_0104_REVNo1)
   acetoacetyl-CoA [mitochondrion] + CoA [mitochondrion] + 2.7778e-07 prot_Q9UQW6 [cytoplasm] => 2 acetyl-CoA [mitochondrion]
   Genes: THIL_SCHPO

Genes: THIL_SCHPO, HMCS_SCHPO